Organism: Pelodictyon luteolum DSM 273, genome GCF_000012485.1 (Chlorobiota); 18 of 23 orthologous groups of one pathway present.

- AroG1, 3-deoxy-D-arabino-heptulosonate 7-phosphate (DAHP) synthase (COG0722; EC 2.5.1.54): PLUT_RS06090 (WP_011357903.1, 350 aa)
  D-erythrose 4-phosphate + phosphoenolpyruvate + H2O = 7-phospho-2-dehydro-3-deoxy-D-arabino-heptonate + phosphate
- AroB, 3-dehydroquinate synthetase (COG0337; EC 4.2.3.4): PLUT_RS07290 (WP_011358138.1, 362 aa)
  7-phospho-2-dehydro-3-deoxy-D-arabino-heptonate = 3-dehydroquinate + phosphate
- AroQ, 3-dehydroquinate dehydratase (COG0757; EC 4.2.1.10): PLUT_RS04875 (WP_011357668.1, 151 aa)
  3-dehydroquinate = 3-dehydroshikimate + H2O
- AroE, Shikimate 5-dehydrogenase (COG0169; EC 1.1.1.25): PLUT_RS02500 (WP_011357246.1, 296 aa)
  shikimate + NADP(+) = 3-dehydroshikimate + NADPH + H(+)
- AroK, Shikimate kinase (COG0703; EC 2.7.1.71): PLUT_RS07285 (WP_011358137.1, 202 aa)
  shikimate + ATP = 3-phosphoshikimate + ADP + H(+)
- AroA, 5-enolpyruvylshikimate-3-phosphate synthase (COG0128; EC 2.5.1.19): PLUT_RS01475 (WP_011357047.1, 433 aa)
  3-phosphoshikimate + phosphoenolpyruvate = 5-O-(1-carboxyvinyl)-3-phosphoshikimate + phosphate
- AroC, Chorismate synthase (COG0082; EC 4.2.3.5): PLUT_RS07440 (WP_011358167.1, 397 aa)
  5-O-(1-carboxyvinyl)-3-phosphoshikimate = chorismate + phosphate
- PheA, Chorismate mutase (COG1605; EC 5.4.99.5): PLUT_RS10955 (WP_011358833.1, 109 aa)
  chorismate = prephenate
- PheA2, Prephenate dehydratase (COG0077; EC 4.2.1.51): PLUT_RS08500 (WP_011358370.1, 280 aa)
  prephenate + H(+) = 3-phenylpyruvate + CO2 + H2O
- TyrA, Prephenate dehydrogenase (COG0287; EC 1.3.1.12): PLUT_RS10590 (WP_011358761.1, 290 aa)
  prephenate + NAD(+) = 3-(4-hydroxyphenyl)pyruvate + CO2 + NADH
- TrpE, Anthranilate/para-aminobenzoate synthases component I (COG0147): PLUT_RS07605 (WP_011358199.1, 496 aa), PLUT_RS08695 (WP_011358409.1, 615 aa)
- PabA, Anthranilate/para-aminobenzoate synthase component II (glutamine amidotransferase) (COG0512): PLUT_RS01840 (WP_011357119.1, 189 aa)
- TrpD, Anthranilate phosphoribosyltransferase glycosyltransferase domain (COG0547; EC 2.4.2.18): PLUT_RS05955 (WP_011357877.1, 363 aa), PLUT_RS08300 (WP_011358330.1, 351 aa)
  N-(5-phospho-beta-D-ribosyl)anthranilate + diphosphate = 5-phospho-alpha-D-ribose 1-diphosphate + anthranilate
- TrpF, Phosphoribosylanthranilate isomerase (COG0135; EC 5.3.1.24): PLUT_RS03495 (WP_011357423.1, 217 aa)
  N-(5-phospho-beta-D-ribosyl)anthranilate = 1-(2-carboxyphenylamino)-1-deoxy-D-ribulose 5-phosphate
- TrpC, Indole-3-glycerol phosphate synthase (COG0134; EC 4.1.1.48): PLUT_RS08530 (WP_011358376.1, 262 aa)
  1-(2-carboxyphenylamino)-1-deoxy-D-ribulose 5-phosphate + H(+) = (1S,2R)-1-C-(indol-3-yl)glycerol 3-phosphate + CO2 + H2O
- TrpA, Tryptophan synthase alpha chain (COG0159; EC 4.2.1.20): PLUT_RS02830 (WP_011357304.1, 270 aa)
  (1S,2R)-1-C-(indol-3-yl)glycerol 3-phosphate + L-serine = D-glyceraldehyde 3-phosphate + L-tryptophan + H2O
- TrpB, Tryptophan synthase beta chain (COG0133; EC 4.2.1.20): PLUT_RS02780 (WP_011357294.1, 399 aa)
  (1S,2R)-1-C-(indol-3-yl)glycerol 3-phosphate + L-serine = D-glyceraldehyde 3-phosphate + L-tryptophan + H2O
- TrpB2, Predicted alternative tryptophan synthase beta-subunit (paralog of TrpB) (COG1350; EC 4.2.1.20): PLUT_RS09955 (WP_011358641.1, 455 aa)
  (1S,2R)-1-C-(indol-3-yl)glycerol 3-phosphate + L-serine = D-glyceraldehyde 3-phosphate + L-tryptophan + H2O
Not found in this genome: AroGA (COG2876), AroG2 (COG3200), AroD (COG0710), AroK2 (COG1685), AroH (COG4401)

Pathway or system: Aromatic amino acid biosynthesis.
